Organism: Paucilactobacillus suebicus DSM 5007 = KCTC 3549. Proteins placed by automatic annotation (unreviewed entries).

Sub-pathway: D-glyceraldehyde 3-phosphate and acetaldehyde from 2-deoxy-alpha-D-ribose 1-phosphate
Step 2 of 2: deoxyribose-phosphate aldolase (EC 4.1.2.4). Genes: deoC (FD16_GL000244, A0A0R1W9G0)
  2-deoxy-D-ribose 5-phosphate = D-glyceraldehyde 3-phosphate + acetaldehyde [RHEA:12821]

Pathway: 2-deoxy-D-ribose 1-phosphate degradation (carbohydrate degradation) in Paucilactobacillus suebicus DSM 5007 = KCTC 3549.
